Organism: Aspergillus phoenicis ATCC 13157. Proteins placed by automatic annotation (unreviewed entries).

Sub-pathway: D-ribose 5-phosphate from D-ribulose 5-phosphate (non-oxidative stage)
Step 1 of 1: ribose-5-phosphate isomerase (EC 5.3.1.6). Genes: M752DRAFT_279597 (A0A370P6R9)
  aldehydo-D-ribose 5-phosphate = D-ribulose 5-phosphate [RHEA:14657]

Sub-pathway: D-glyceraldehyde 3-phosphate and beta-D-fructose 6-phosphate from D-ribose 5-phosphate and D-xylulose 5-phosphate (non-oxidative stage)
Step 2 of 3: transaldolase (EC 2.2.1.2). Genes: M752DRAFT_255880 (A0A370PB50), M752DRAFT_329156 (A0A370PBA2)
  D-sedoheptulose 7-phosphate + D-glyceraldehyde 3-phosphate = D-erythrose 4-phosphate + beta-D-fructose 6-phosphate [RHEA:17053]

Sub-pathway: D-ribulose 5-phosphate from D-glucose 6-phosphate (oxidative stage)
Step 1 of 3: glucose-6-phosphate dehydrogenase (NADP(+)) (EC 1.1.1.49); glucose-6-phosphate dehydrogenase [NAD(P)(+)] (EC 1.1.1.363). Genes: M752DRAFT_274059 (A0A370PRC3)
  D-glucose 6-phosphate + NADP(+) = 6-phospho-D-glucono-1,5-lactone + NADPH + H(+) [RHEA:15841]
Step 2 of 3: 6-phosphogluconolactonase (EC 3.1.1.31). Genes: M752DRAFT_98900 (A0A370PVJ0)
  6-phospho-D-glucono-1,5-lactone + H2O = 6-phospho-D-gluconate + H(+) [RHEA:12556]
Step 3 of 3: phosphogluconate dehydrogenase (NADP(+)-dependent, decarboxylating) (EC 1.1.1.44). Genes: M752DRAFT_277034 (A0A370PFE6)
  6-phospho-D-gluconate + NADP(+) = D-ribulose 5-phosphate + CO2 + NADPH [RHEA:10116]

Sub-pathway: D-xylulose 5-phosphate from D-ribulose 5-phosphate (non-oxidative stage)
Step 1 of 1: ribulose-phosphate 3-epimerase (EC 5.1.3.1). Genes: M752DRAFT_276890 (A0A370PGV0)
  D-ribulose 5-phosphate = D-xylulose 5-phosphate [RHEA:13677]

Pathway: pentose phosphate pathway (carbohydrate degradation) in Aspergillus phoenicis ATCC 13157.
